# Phytohormone action > signalling peptides > CRP (cysteine-rich-peptide) category > RALF/RALFL-peptide activity

Organism: Physcomitrium patens
Source: MapMan bin assignment (PLAZA 5.0)

Phytohormone action > signalling peptides > CRP (cysteine-rich-peptide) category > RALF/RALFL-peptide activity > RALF/RALFL-precursor polypeptide (3):
- LOC112277114 (protein RALF-like 34)
- LOC112280218 (protein RALF-like 34)
- LOC141045555 (uncharacterized LOC141045555)

Phytohormone action > signalling peptides > CRP (cysteine-rich-peptide) category > RALF/RALFL-peptide activity > RALF-peptide receptor (CrRLK1L) (5):
- LOC112273293 (receptor-like protein kinase THESEUS 1)
- LOC112273503 (receptor-like protein kinase THESEUS 1)
- LOC112286292 (receptor-like protein kinase THESEUS 1)
- LOC112286666 (receptor-like protein kinase THESEUS 1)
- LOC141045781 (receptor-like protein kinase THESEUS 1)

Phytohormone action > signalling peptides > CRP (cysteine-rich-peptide) category > RALF/RALFL-peptide activity > receptor CrRLK1L chaperone (LLG) (6):
- LOC112274857 (GPI-anchored protein LLG1)
- LOC112280940 (GPI-anchored protein LLG2)
- LOC112281174 (GPI-anchored protein LLG1)
- LOC112285386 (GPI-anchored protein LLG1)
- LOC112295951 (GPI-anchored protein LLG1)
- Pp3c12_13830

Identifier: 11.10.2.4
Parent bin: Phytohormone action > signalling peptides > CRP (cysteine-rich-peptide) category
Child terms with annotated genes: Phytohormone action > signalling peptides > CRP (cysteine-rich-peptide) category > RALF/RALFL-peptide activity > RALF/RALFL-precursor polypeptide (3); Phytohormone action > signalling peptides > CRP (cysteine-rich-peptide) category > RALF/RALFL-peptide activity > RALF-peptide receptor (CrRLK1L) (5); Phytohormone action > signalling peptides > CRP (cysteine-rich-peptide) category > RALF/RALFL-peptide activity > receptor CrRLK1L chaperone (LLG) (6)
